L-valine biosynthesis in Nocardia nova SH22a

Class: Amino-acid biosynthesis. Proteins placed by automatic annotation (unreviewed entries).

Sub-pathway: L-valine from pyruvate
Step 1 of 4: acetolactate synthase (EC 2.2.1.6). Genes: NONO_c43930 (W5TIV9), NONO_c42840 (W5TJB8), ilvB (NONO_c57140, W5TMK5), NONO_c74770 (W5TSG1), ilvH (NONO_c57130, W5TTG9)
  2 pyruvate + H(+) = (2S)-2-acetolactate + CO2 [RHEA:25249]
Step 2 of 4: ketol-acid reductoisomerase (NADP(+)) (EC 1.1.1.86); ketol-acid reductoisomerase [NAD(P)(+)] (EC 1.1.1.383). Genes: ilvC (NONO_c57120, W5TMA8)
  (2R)-2,3-dihydroxy-3-methylbutanoate + NADP(+) = (2S)-2-acetolactate + NADPH + H(+) [RHEA:22068]
  (2R,3R)-2,3-dihydroxy-3-methylpentanoate + NADP(+) = (S)-2-ethyl-2-hydroxy-3-oxobutanoate + NADPH + H(+) [RHEA:13493]
Step 3 of 4: dihydroxy-acid dehydratase (EC 4.2.1.9). Genes: ilvD1 (NONO_c49530, W5TKG2), ilvD2 (NONO_c57160, W5TMZ8)
  (2R,3R)-2,3-dihydroxy-3-methylpentanoate = (S)-3-methyl-2-oxopentanoate + H2O [RHEA:27694]
  (2R)-2,3-dihydroxy-3-methylbutanoate = 3-methyl-2-oxobutanoate + H2O [RHEA:24809]
Step 4 of 4: branched-chain-amino-acid transaminase (EC 2.6.1.42). Genes: NONO_c22830 (W5TD23)
  L-valine + 2-oxoglutarate = 3-methyl-2-oxobutanoate + L-glutamate [RHEA:24813]
  L-isoleucine + 2-oxoglutarate = (S)-3-methyl-2-oxopentanoate + L-glutamate [RHEA:24801]
  L-leucine + 2-oxoglutarate = 4-methyl-2-oxopentanoate + L-glutamate [RHEA:18321]
